CTP biosynthesis via de novo pathway in Roseivivax marinus

Class: Pyrimidine metabolism. Proteins placed by automatic annotation (unreviewed entries).

Sub-pathway: UDP from UMP (UMPK route)
Step 1 of 1: UMP kinase (EC 2.7.4.22). Genes: pyrH (ATO8_10864, W4HJC7)
  UMP + ATP = UDP + ADP [RHEA:24400]

Sub-pathway: CTP from UDP
Step 2 of 2: CTP synthase (glutamine hydrolyzing) (EC 6.3.4.2). Genes: pyrG (ATO8_15017, W4HHW6)
  UTP + L-glutamine + ATP + H2O = CTP + L-glutamate + ADP + phosphate + 2 H(+) [RHEA:26426]
  UTP + NH4(+) + ATP = CTP + ADP + phosphate + 2 H(+) [RHEA:16597]
  L-glutamine + H2O = L-glutamate + NH4(+) [RHEA:15889]
